Cytoskeleton organisation > microtubular network > Dynein microtubule-based motor protein complex > heavy chain
Physcomitrium patens, MapMan bin assignment (PLAZA 5.0)

Identifier: 20.1.4.1
Parent bin: Cytoskeleton organisation > microtubular network > Dynein microtubule-based motor protein complex

Genes assigned to this bin (9):
- Pp3c6_28550
- Pp3c17_1970
- LOC112289327 (uncharacterized LOC112289327)
- LOC112278417 (uncharacterized LOC112278417)
- Pp3c22_18240
- Pp3c22_18230
- Pp3c7_8280
- Pp3c20_6270
- Pp3c23_17280
